Pathway: Integrated stress response (ISR) signaling pathway - Sphingomonas koreensis
KEGG pathway skr04156
Organism: Sphingomonas koreensis (Prokaryotes > Bacteria > Alphaproteobacteria > Sphingomonas)
Projected from a reference pathway through KEGG orthologs, so not all of it need apply to this organism.
Class: Cellular Processes > Cell growth and death

[Genes]
* BRX40_07170: tRNA-Met [K14230]
* BRX40_09060: tRNA-Met [K14230]
* BRX40_13315: tRNA-Met [K14230]
* BRX40_17055: tRNA-Met [K14230]
* BRX40_18775: molecular chaperone DnaK [K04043]
* BRX40_22285: molecular chaperone DnaK [K04043]
* BRX40_08400: chaperonin GroL [K04077; EC 5.6.1.7]
* BRX40_22450: chaperonin GroL [K04077; EC 5.6.1.7]
